Pathway: Mismatch repair - Parasalinivibrio latis
KEGG pathway plas03430
Organism: Parasalinivibrio latis (Prokaryotes > Bacteria > other Gammaproteobacteria > Parasalinivibrio)
Projected from a reference pathway through KEGG orthologs, so not all of it need apply to this organism.
Only part of this genome's gene assignments is listed here.
Class: Genetic Information Processing > Replication and repair

[Genes]
- sbcB (NF212_08195): exodeoxyribonuclease I [K01141; EC 3.1.11.1]
- ligA (NF212_13295): DNA ligase (NAD+) [K01972; EC 6.5.1.2]
- dnaE (NF212_13620): DNA polymerase III subunit alpha [K02337; EC 2.7.7.7]
- dnaN (NF212_00010): DNA polymerase III subunit beta [K02338; EC 2.7.7.7]
- holB (NF212_10625): DNA polymerase III subunit delta' [K02341; EC 2.7.7.7]
- dnaX (NF212_12180): DNA polymerase III subunit gamma/tau [K02343; EC 2.7.7.7]
- mutS (NF212_02925): DNA mismatch repair protein MutS [K03555]
- mutL (NF212_01550): DNA mismatch repair protein MutL [K03572]
- mutH (NF212_14365): DNA mismatch repair protein MutH [K03573]
- xseA (NF212_04195): exodeoxyribonuclease VII large subunit [K03601; EC 3.1.11.6]
- xseB (NF212_04380): exodeoxyribonuclease VII small subunit [K03602; EC 3.1.11.6]
- uvrD (NF212_16665): ATP-dependent DNA helicase UvrD/PcrA/SRS2 [K03657; EC 5.6.2.4]
- recJ (NF212_14410): single-stranded-DNA-specific exonuclease [K07462; EC 3.1.-.-]
